Organism: Lautropia dentalis. Proteins placed by automatic annotation (unreviewed entries).

Sub-pathway: 2-hydroxy-3-oxobutyl phosphate from D-ribulose 5-phosphate
Step 1 of 1: 3,4-dihydroxy-2-butanone-4-phosphate synthase (EC 4.1.99.12). Genes: ribB (EHV23_13035, A0A426FPU1)
  D-ribulose 5-phosphate = (2S)-2-hydroxy-3-oxobutyl phosphate + formate + H(+) [RHEA:18457]

Sub-pathway: 5-amino-6-(D-ribitylamino)uracil from GTP
Step 1 of 4: GTP cyclohydrolase II (EC 3.5.4.25). Genes: ribA (EHV23_00950, A0A426FQH5)
  GTP + 4 H2O = 2,5-diamino-6-hydroxy-4-(5-phosphoribosylamino)-pyrimidine + formate + 2 phosphate + 3 H(+) [RHEA:23704]
Step 2 of 4: diaminohydroxyphosphoribosylaminopyrimidine deaminase (EC 3.5.4.26); 5-amino-6-(5-phosphoribosylamino)uracil reductase (EC 1.1.1.193). Genes: ribD (EHV23_13025, A0A426FNK9)
  2,5-diamino-6-hydroxy-4-(5-phosphoribosylamino)-pyrimidine + H2O + H(+) = 5-amino-6-(5-phospho-D-ribosylamino)uracil + NH4(+) [RHEA:21868]
  5-amino-6-(5-phospho-D-ribitylamino)uracil + NADP(+) = 5-amino-6-(5-phospho-D-ribosylamino)uracil + NADPH + H(+) [RHEA:17845]

Sub-pathway: riboflavin from 2-hydroxy-3-oxobutyl phosphate and 5-amino-6-(D-ribitylamino)uracil
Step 1 of 2: 6,7-dimethyl-8-ribityllumazine synthase (EC 2.5.1.78). Genes: ribH (EHV23_13040, A0A426FNH8)
  (2S)-2-hydroxy-3-oxobutyl phosphate + 5-amino-6-(D-ribitylamino)uracil = 6,7-dimethyl-8-(1-D-ribityl)lumazine + phosphate + 2 H2O + H(+) [RHEA:26152]

Pathway: riboflavin biosynthesis (cofactor biosynthesis) in Lautropia dentalis.
